One subsystem of EMBL GEMs Holospora obtusa F1, a genome-scale metabolic model of Holospora obtusa F1: 13 reactions and 4 genes.
The model file names no subsystems; reactions are grouped by the subsystem or pathway that their identifiers have in BiGG, VMH, KEGG or MetaCyc, so a group may be only a fragment of its pathway.

1. Calcium (Ca+2) transport out via proton antiport (periplasm)
   Calcium [cytosol] + H+ [periplasm] → H+ [cytosol] + Calcium [periplasm]

2. Chloride transport out via proton antiport (2:1) (periplasm)
   H+ [cytosol] + 2 Chloride [periplasm] → 2 Chloride [cytosol] + H+ [periplasm]

3. Cobalt transport in via permease (no H+)
   Co2+ [periplasm] → Co2+ [cytosol]

4. Copper transport in via permease (no H+)
   Cu2+ [periplasm] → Cu2+ [cytosol]

5. Iron (II) transport via ABC system (periplasm)
   ATP [cytosol] + H2O [cytosol] + Fe2+ [periplasm] → ADP [cytosol] + Fe2+ [cytosol] + H+ [cytosol] + Phosphate [cytosol]
   Genes: WP_021826785.1

6. Potassium transport out via proton antiport (periplasm)
   Potassium [cytosol] + H+ [periplasm] → H+ [cytosol] + Potassium [periplasm]
   Genes: WP_021827001.1 or WP_021827772.1

7. Magnesium (Mg+2) ABC transporter (ubtake, periplasm), EC 3.6.3.2
   ATP [cytosol] + H2O [cytosol] + Magnesium [periplasm] → ADP [cytosol] + H+ [cytosol] + Magnesium [cytosol] + Phosphate [cytosol]
   Genes: WP_021826868.1

8. Manganese transport in via permease (no H+)
   Mn2+ [periplasm] → Mn2+ [cytosol]

9. Sodium transport out via proton antiport (cytoplasm to periplasm)
   Sodium [cytosol] + H+ [periplasm] → H+ [cytosol] + Sodium [periplasm]
   Genes: WP_021827772.1

10. Ammonia reversible transport (periplasm)
   Ammonium [periplasm] ⇌ Ammonium [cytosol]
   Genes: none (spontaneous)

11. Nickle (Ni+2) transport out via proton antiport (periplasm)
   Nickel [cytosol] + H+ [periplasm] → H+ [cytosol] + Nickel [periplasm]

12. Sulfate transport in via proton symport (periplasm to cytoplasm)
   H+ [periplasm] + Sulfate [periplasm] → H+ [cytosol] + Sulfate [cytosol]

13. Zinc transport in via permease (no H+)
   Zinc [periplasm] → Zinc [cytosol]

Subsystem: Inorganic Ion Transport and Metabolism